TCA cycle in Algiphilus aromaticivorans DG1253
Subsystem of EMBL GEMs Algiphilus aromaticivorans DG1253, a genome-scale metabolic model of Algiphilus aromaticivorans DG1253. It holds 3 reactions and 4 genes.
The model file names no subsystems; reactions are grouped by the subsystem or pathway that their identifiers have in BiGG, VMH, KEGG or MetaCyc, so a group may be only a fragment of its pathway.

1. Pyruvate carboxylase, EC 6.4.1.1
   ATP + Bicarbonate + Pyruvate → ADP + H+ + Oxaloacetate + Phosphate  (cytosol)
   Genes: WP_043766576.1

2. Pyruvate dehydrogenase (dihydrolipoamide dehydrogenase) reversible, EC 1.8.1.4
   NAD+ + Dihydrolipoamide → H+ + NADH + Lipoamide  (cytosol)
   Genes: WP_043766216.1 or WP_043766546.1

3. Oxoglutarate dehydrogenase (lipoamide), EC 1.2.4.2
   2-Oxoglutarate + H+ + Lipoamide ⇌ CO2 + S Succinyldihydrolipoamide  (cytosol)
   Genes: WP_043766538.1

Genes: WP_043766538.1, WP_043766576.1, WP_043766216.1, WP_043766546.1